A KEGG organism pathway
Organism: Thermoanaerobacter mathranii (Prokaryotes > Bacteria > Clostridia > Thermoanaerobacter)
Genes are placed on KEGG's reference pathway by orthology. The organism may not use every step.

[Reactions]
- trans-3-Chloro-2-propene-1-ol => trans-3-Chloroallyl aldehyde. trans-3-Chloro-2-propene-1-ol + NAD+ <=> trans-3-Chloroallyl aldehyde + NADH + H+ (R05233, EC 1.1.1.1). Catalysed by acetaldehyde dehydrogenase / alcohol dehydrogenase: Tmath_2110.
- cis-3-Chloro-2-propene-1-ol => cis-3-Chloroallyl aldehyde. cis-3-Chloro-2-propene-1-ol + NAD+ <=> cis-3-Chloroallyl aldehyde + NADH + H+ (R05234, EC 1.1.1.1). Catalysed by acetaldehyde dehydrogenase / alcohol dehydrogenase: Tmath_2110.

[Compounds on the reference map, across all species]
CO2; Acetyl-CoA; Glyoxylate; Formate; Formaldehyde; Acetaldehyde; Glycolate; Oxalate; 3-Oxopropanoate; CO; Ethylene glycol; Acetylene; Dichloromethane; Ethylene; Ethylene oxide; trans-1,3-Dichloropropene; cis-1,3-Dichloropropene; trans-3-Chloro-2-propene-1-ol; cis-3-Chloro-2-propene-1-ol; trans-3-Chloroallyl aldehyde; trans-3-Chloroacrylic acid; cis-3-Chloroacrylic acid; 1,2-Dichloroethane; 2-Chloroethanol; Chloroacetaldehyde; Chloroacetic acid; Tetrachloroethene; Trichloroethene; trans-1,2-Dichloroethene; cis-1,2-Dichloroethene; Vinyl chloride; Trichloroethanol; TCE epoxide; Dichloroacetate; Trichloroacetate; Chloral; cis-3-Chloroallyl aldehyde; 1,1,1-Trichloroethane; 1,1-Dichloroethane; Chloroethane; Chloroethylene oxide; 2-Hydroxyethyl-CoM; 2-Chloro-2-hydroxyethyl-CoM

This pathway is Chloroalkane and chloroalkene degradation - Thermoanaerobacter mathranii.
KEGG pathway tmt00625
Class: Metabolism > Xenobiotics biodegradation and metabolism

[Related pathways]
- Pyruvate metabolism; Glyoxylate and dicarboxylate metabolism; Methane metabolism
